Organism: Gottschalkia purinilytica. Proteins placed by automatic annotation (unreviewed entries).

Sub-pathway: IMP from hypoxanthine
Step 1 of 1: hypoxanthine phosphoribosyltransferase (EC 2.4.2.8). Genes: hprT (CLPU_16c00150, A0A0L0W7Q7), hpt (CLPU_12c00940, A0A0L0W8P9)
  GMP + diphosphate = guanine + 5-phospho-alpha-D-ribose 1-diphosphate [RHEA:25424]
  IMP + diphosphate = hypoxanthine + 5-phospho-alpha-D-ribose 1-diphosphate [RHEA:17973]

Pathway: IMP biosynthesis via salvage pathway (purine metabolism) in Gottschalkia purinilytica.
